Pathway: Cadherin signaling - Peromyscus maniculatus bairdii (prairie deer mouse)
KEGG pathway pmav04519
Organism: Peromyscus maniculatus bairdii (prairie deer mouse) (Eukaryotes > Animals > Mammals > Rodents)
Genes are placed on KEGG's reference pathway by orthology. The organism may not use every step.
Only part of this genome's gene assignments is listed here.

Interactions and regulation (reference wiring, genes placed by orthology)
- Key: -> activation, -| inhibition, => induced expression, =| repressed expression, --- binding, -+- dissociation, ..> indirect effect, -/- lost interaction, ... state change.
- the complex of Wasf1 + Abi2 + Brk1 + Nckap1/Nckap1l + Cyfip1/Cyfip2 -> Arpc5 group (Arpc5, Arpc4, Arpc3, Arpc1a, Arpc1b, Actr3, Actr3b, Actr2, Arpc2)
- Arpc5 group -> Actg1/Actb/102919194 [ACTB_G1]
- Wnt16 group (Wnt16, Wnt4, Wnt1, Wnt2b, Wnt2, Wnt5b, Wnt5a, Wnt6, Wnt7b, Wnt10a, Wnt10b, Wnt11, Wnt9a) -> the complex of Lrp6/Lrp5 + Fzd10 group (Fzd10, Fzd9, Fzd2, Fzd5, Fzd8, Fzd3, Fzd1, Fzd7, Fzd4, Fzd6)
- the complex of Lrp6/Lrp5 + Fzd10 group -> Dvl2/Dvl3/Dvl1
- Dvl2/Dvl3/Dvl1 -| the complex of Gsk3b + Axin1/Axin2 + Apc2/Apc
- Cdh2 group (Cdh2, Cdh3, Cdh4, Cdh5, Cdh11, Cdh12, Cdh13, Cdh15, Cdh16, Cdh26, Cdh1) -+- Ctnnd1/Ctnnd2; Ctnnb1
- Ctnnd1/Ctnnd2 -> Vav1/Vav2/Vav3
- Ctnnd1/Ctnnd2 -| Rhoa
- Vav1/Vav2/Vav3 -> Cdc42; Rac1/Rac2/Rac3
- Rhoa -> Rock1/Rock2
- Rock1/Rock2 -> Chuk/Ikbkb/Ikbkg (indirect effect)
- Chuk/Ikbkb/Ikbkg phosphorylates Nfkbia
- Nfkbia -+- the complex of Nfkb1 + Rela
- Ctnnb1 -> Ctnnb1 (indirect effect)
- Ctnnb1 -+- Ctnna2/Ctnna1/Ctnna3
- Ctnnb1 -> the complex of Lef1/Tcf7/Tcf7l2 + Crebbp/Ep300
- Ctnna2/Ctnna1/Ctnna3 -| Chuk/Ikbkb/Ikbkg
- Gsk3b -| Ctnnb1 (phosphorylation)
- 102915851 [PCDHA] group (102915851 [PCDHA], 143266791 [PCDHA], 143266795 [PCDHA], 143269558 [PCDHA]) -| Ptk2b; Ptk2
- Ptk2b -| Rac1/Rac2/Rac3
- Ptk2b -| Gsk3b (phosphorylation)
- Rac1/Rac2/Rac3 -> Wasf1
- Axin1/Axin2 -> the complex of Gsk3b + Apc2/Apc + Csnk1a1
- Ppp1r1b -| Ppp1ca/Ppp1cc/Ppp1cb
- Cdh2 group --- Ctnnb1; Jup; Ctnnd1/Ctnnd2
- Cdh2 group -> Egfr/Erbb2; Fgfr1; Met; Flt4/Kdr; Igf1r; Pdgfra/Pdgfrb
- Ctnnd1/Ctnnd2 -> Arhgap35
- Arhgap35 -| Rhoa
- Jup --- Ctnna2/Ctnna1/Ctnna3
- Ctnna2/Ctnna1/Ctnna3 --- Ajuba/Limd1/Wtip; Actg1/Actb/102919194 [ACTB_G1]; Afdn group (Afdn, Vcl, Actn1, Actn4)
- Ctnna2/Ctnna1/Ctnna3 -> Nf2
- Ajuba/Limd1/Wtip -> the complex of Tead1/Tead4/Tead2 + Yap1/Wwtr1 (indirect effect)
- Ajuba/Limd1/Wtip -| the complex of Lats2/Lats1 + Mob1b/Mob1a
- the complex of Lats2/Lats1 + Mob1b/Mob1a -| the complex of Tead1/Tead4/Tead2 + Yap1/Wwtr1 (phosphorylation)
- Afdn group --- Actg1/Actb/102919194 [ACTB_G1]
- Ctnnb1 --- Ctnna2/Ctnna1/Ctnna3
- Nf2 -> the complex of Sav1 + Stk3
- the complex of Sav1 + Stk3 -> Lats2/Lats1 (phosphorylation)
- Pcdh1 group (Pcdh1, Pcdh9, Pcdh20, Pcdh11x, Pcdh7) -| Ppp1ca/Ppp1cc/Ppp1cb; Ctnnb1
- Pcdh10 group (Pcdh10, Pcdh12, Pcdh18, Pcdh19, Pcdh17, Pcdh8) -> the complex of Gsk3b + Apc2/Apc + Csnk1a1 (indirect effect)
- Pcdh10 group -> Taok3/Taok2/Taok1
- Pcdh10 group --- Cdh2/Cdh11
- Taok3/Taok2/Taok1 -> Map2k3 (phosphorylation)
- Map2k3 -> Mapk12 group (Mapk12, Mapk11, Mapk13, Mapk14) (phosphorylation)
- Mapk12 group -> the complex of Cdh2 + Pcdh10 group + Taok3/Taok2/Taok1
- Egfr/Erbb2 -> Rras2 group (Rras2, Mras, Hras, Kras, Nras, Rras) (indirect effect)
- Rras2 group -> Raf1
- Raf1 -> Map2k1/Map2k2 (phosphorylation)
- Map2k1/Map2k2 -> Mapk3/Mapk1 (phosphorylation)
- Pcdh10 group --- Cdh2; the complex of Wasf1 + Abi2 + Brk1 + Nckap1/Nckap1l + Cyfip1/Cyfip2
- the complex of Wasf1 + Abi2 + Brk1 + Nckap1/Nckap1l + Cyfip1/Cyfip2 -> Arpc5 group
- Actg1/Actb/102919194 [ACTB_G1] -> Cdh2; Gabrr2 group (Gabrr2, Gabrr1, Gabrr3, Gabra3, Gabra5, Gabra2, Gabra6, Gabra1, Gabra4, Gabrb3, Gabrb2, Gabrb1, Gabrd, Gabrg3, Gabrg1, Gabrg2, Gabrp, Gabrq) (indirect effect)
- Pcdh10 group --- Gabrr2 group
- Dsg1 --- Erbin
- Erbin -| Shoc2
- Shoc2 -> Rras2 group
- Pkp2 -> Yap1/Wwtr1 (indirect effect)
- Pcdh15 --- the complex of Lhfpl3 group (Lhfpl3, Lhfpl4, Lhfpl6, Lhfpl2, Lhfpl5, Lhfpl1) + Tmie + Tmc6 group (Tmc6, Tmc8, Tmc2, Tmc7, Tmc5, Tmc4, Tmc1, Tmc3) + Cib2
- Ush1c/Ush1g --- Myo1g group (Myo1g, Myo1h, Myo1c, Myo1b, Myo1e, Myo1a, Myo1f, Myo1d, Myo7a)
- Wnt16 group -> the complex of Lrp6/Lrp5 + Fzd10 group
- the complex of Lrp6/Lrp5 + Fzd10 group -> Ctnnb1 (indirect effect)
- Ctnnb1 -> the complex of Lef1/Tcf7/Tcf7l2 + Crebbp/Ep300
- the complex of Dsg4 group (Dsg4, Dsg1, Dsg2, Dsg3) + Dsc1/102925485 [DSC2] --- the complex of Pkp3/Pkp2 + Dsp + Jup
- the complex of Dsg4 group + Dsc1/102925485 [DSC2] -> Gja1; Scn3b group (Scn3b, Scn1b, Scn2b, Scn4b, Scn5a) (indirect effect)
- the complex of Pkp3/Pkp2 + Dsp + Jup --- Krt35 group (Krt35, Krt15, Krt18, Des, Vim, 102911403 [KRT2])
- Jup -| Ctnnb1
- Fat4 --- Amotl1/Amotl2; the complex of Mpdz + Pals1; Atn1/Rere
- Celsr3/Celsr2/Celsr1 --- the complex of Celsr3/Celsr2/Celsr1 + Vangl2/Vangl1
- Fat1/Fat2/Fat3 --- Atn1/Rere; Abi2 group (Abi2, Nckap1, Nckap1l, Cyfip1, Cyfip2, Brk1, Wasf1); Enah/Vasp
- Vangl2/Vangl1 -> Prickle3/Prickle2/Prickle1
- Wnt5b/Wnt5a/Wnt11 -> the complex of Celsr3/Celsr2/Celsr1 + Fzd10 group
- the complex of Celsr3/Celsr2/Celsr1 + Fzd10 group -> the complex of Dvl2/Dvl3/Dvl1 + Ankrd6
- the complex of Dvl2/Dvl3/Dvl1 + Ankrd6 -> Daam1/Daam2
- the complex of Dvl2/Dvl3/Dvl1 + Ankrd6 -> Rac1/Rac2/Rac3 (indirect effect)
- Daam1/Daam2 -+- Rhoa
- Rhoa -> Mapk8/Mapk9/Mapk10 (indirect effect)
- Rac1/Rac2/Rac3 -> Mapk8/Mapk9/Mapk10 (indirect effect)

Genes
- Wnt2b (102915188): wingless-type MMTV integration site family, member 2 [K00182]
- Wnt2 (102923133): wingless-type MMTV integration site family, member 2 [K00182]
- Wnt4 (102921339): wingless-type MMTV integration site family, member 4 [K00408]
- Wnt5b (102910483): wingless-type MMTV integration site family, member 5 [K00444]
- Wnt5a (102924242): wingless-type MMTV integration site family, member 5 [K00444]
- Wnt6 (102911140): wingless-type MMTV integration site family, member 6 [K00445]
- Wnt7b (102906303): wingless-type MMTV integration site family, member 7 [K00572]
- Wnt9a (102905780): protein Wnt-9a [K01064]
- Wnt10a (102908613): wingless-type MMTV integration site family, member 10 [K01357]
- Wnt10b (102913569): wingless-type MMTV integration site family, member 10 [K01357]
- Wnt11 (102904966): wingless-type MMTV integration site family, member 11 [K01384]
- Wnt16 (102904197): wingless-type MMTV integration site family, member 16 [K01558]
- Apc2 (102903498): (RefSeq) adenomatous polyposis coli protein 2 isoform X1 [K02085]
- Apc (102927411): (RefSeq) adenomatous polyposis coli protein isoform X2 [K02085]
- Ctnnb1 (102917152): catenin beta 1 [K02105]
- Axin1 (102926816): axin 1 [K02157]
- Fzd2 (102920464): frizzled 2 [K02235]
- Fzd3 (102908177): frizzled 3 [K02329]
- Dvl2 (102908620): segment polarity protein dishevelled [K02353]
- Dvl3 (102917355): segment polarity protein dishevelled [K02353]
- Dvl1 (102923258): segment polarity protein dishevelled [K02353]
- Fzd4 (102924477): (RefSeq) frizzled-4 [K02354]
- Fzd5 (102907810): frizzled 5/8 [K02375]
- Fzd8 (102912421): frizzled 5/8 [K02375]
- Fzd6 (102913716): frizzled 6 [K02376]
- Fzd1 (102907868): frizzled 1/7 [K02432]
- Fzd7 (102919245): frizzled 1/7 [K02432]
- Nfkb1 (102922508): nuclear factor NF-kappa-B p105 subunit [K02580]
- Tcf7 (102905415): transcription factor 7 [K02620]
- Hras (102905357): GTPase HRas [K02833]
- Fzd10 (102918002): (RefSeq) frizzled-10 [K02842]
- Fzd9 (102926052): (RefSeq) frizzled-9 [K02842]
- Lrp6 (102903289): low density lipoprotein receptor-related protein 5/6 [K03068]
- Lrp5 (102925269): low density lipoprotein receptor-related protein 5/6 [K03068]
- Gsk3b (102913056): (RefSeq) glycogen synthase kinase-3 beta isoform X5 [K03083; EC 2.7.11.26]
- Wnt1 (102913883): wingless-type MMTV integration site family, member 1 [K03209]
- Egfr (102910428): (RefSeq) epidermal growth factor receptor isoform X1 [K04361; EC 2.7.10.1]
- Fgfr1 (102925907): (RefSeq) fibroblast growth factor receptor 1 isoform X3 [K04362; EC 2.7.10.1]
- Pdgfra (102927320): (RefSeq) platelet-derived growth factor receptor alpha [K04363; EC 2.7.10.1]
- Raf1 (102913391): (RefSeq) RAF proto-oncogene serine\/threonine-protein kinase [K04366; EC 2.7.11.1]
- Map2k1 (102908507): (RefSeq) dual specificity mitogen-activated protein kinase kinase 1 isoform X1 [K04368; EC 2.7.12.2]
- Map2k2 (102918665): (RefSeq) dual specificity mitogen-activated protein kinase kinase 2 isoform X2 [K04369; EC 2.7.12.2]
- Mapk3 (102904106): (RefSeq) mitogen-activated protein kinase 3 [K04371; EC 2.7.11.24]
- Mapk1 (102918009): (RefSeq) mitogen-activated protein kinase 1 [K04371; EC 2.7.11.24]
- Axin2 (102914573): (RefSeq) axin-2 [K04385]
- Rac1 (102918999): Ras-related C3 botulinum toxin substrate 1 [K04392]
- Cdc42 (102921641): (RefSeq) cell division control protein 42 homolog isoform X1 [K04393]
- Stk3 (102906397): (RefSeq) serine\/threonine-protein kinase 3 isoform X4 [K04412]
- Taok3 (102910608): (RefSeq) serine\/threonine-protein kinase TAO3 [K04429; EC 2.7.11.1]
- Taok2 (102920507): (RefSeq) serine\/threonine-protein kinase TAO2 isoform X1 [K04429; EC 2.7.11.1]
- Taok1 (102922239): (RefSeq) serine\/threonine-protein kinase TAO1 isoform X1 [K04429; EC 2.7.11.1]
- Map2k3 (102910626): (RefSeq) dual specificity mitogen-activated protein kinase kinase 3 [K04432; EC 2.7.12.2]
- Mapk8 (102908318): (RefSeq) mitogen-activated protein kinase 8 isoform X1 [K04440; EC 2.7.11.24]
- Mapk9 (102909110): (RefSeq) mitogen-activated protein kinase 9 isoform X1 [K04440; EC 2.7.11.24]
- Mapk10 (102917009): (RefSeq) mitogen-activated protein kinase 10 isoform X2 [K04440; EC 2.7.11.24]
- Mapk12 (102915965): (RefSeq) mitogen-activated protein kinase 12 [K04441; EC 2.7.11.24]
- Mapk11 (102916291): (RefSeq) mitogen-activated protein kinase 11 isoform X7 [K04441; EC 2.7.11.24]
- Mapk13 (102920948): (RefSeq) mitogen-activated protein kinase 13 [K04441; EC 2.7.11.24]
- Mapk14 (102921259): (RefSeq) mitogen-activated protein kinase 14 isoform X2 [K04441; EC 2.7.11.24]
- Chuk (102914771): (RefSeq) inhibitor of nuclear factor kappa-B kinase subunit alpha isoform X1 [K04467; EC 2.7.11.10]
- Tcf7l2 (102926102): transcription factor 7-like 2 [K04491]
- Lef1 (102906041): lymphoid enhancer-binding factor 1 [K04492]
- Crebbp (102903936): (RefSeq) CREB-binding protein isoform X1 [K04498; EC 2.3.1.48]
- Ep300 (102904860): (RefSeq) histone acetyltransferase p300 isoform X1 [K04498; EC 2.3.1.48]
- Psen1 (102927682): presenilin 1 [K04505; EC 3.4.23.-]
- Vangl2 (102907880): vang-like [K04510]
- Vangl1 (102924861): vang-like [K04510]
- Prickle3 (102916162): prickle [K04511]
- Prickle2 (102919046): prickle [K04511]
- Prickle1 (102921509): prickle [K04511]
- Daam1 (102925722): disheveled-associated activator of morphogenesis 1 isoform X2 [K04512]
- Daam2 (102927990): disheveled-associated activator of morphogenesis 2 isoform X1 [K04512]
- Rhoa (102921238): Ras homolog gene family, member A [K04513]
- Rock1 (102907796): (RefSeq) rho-associated protein kinase 1 [K04514; EC 2.7.11.39]
- Psen2 (102906989): presenilin 2 [K04522; EC 3.4.23.-]
- Celsr1 (102917564): cadherin EGF LAG seven-pass G-type receptor 1 [K04600]
- Celsr2 (102925369): cadherin EGF LAG seven-pass G-type receptor 2 [K04601]
- Celsr3 (102912756): cadherin EGF LAG seven-pass G-type receptor 3 [K04602]
- Nfkbia (102928042): NF-kappa-B inhibitor alpha [K04734]
- Rela (102921752): transcription factor p65 [K04735]
- Scn5a (102919014): voltage-gated sodium channel type V alpha [K04838]
- Scn1b (102905280): voltage-gated sodium channel type I beta [K04845]
- Scn2b (102921069): voltage-gated sodium channel type II beta [K04846]
- Scn3b (102916410): voltage-gated sodium channel type III beta [K04847]
- Scn4b (102921369): voltage-gated sodium channel type IV beta [K04848]
- Erbb2 (102909538): (RefSeq) receptor tyrosine-protein kinase erbB-2 [K05083; EC 2.7.10.1]
- Igf1r (102917869): (RefSeq) insulin-like growth factor 1 receptor isoform X1 [K05087; EC 2.7.10.1]
- Pdgfrb (102915075): (RefSeq) platelet-derived growth factor receptor beta isoform X2 [K05089; EC 2.7.10.1]
- Flt4 (102924470): (RefSeq) vascular endothelial growth factor receptor 3 [K05097; EC 2.7.10.1]
- Kdr (102928719): (RefSeq) vascular endothelial growth factor receptor 2 isoform X1 [K05098; EC 2.7.10.1]
- Met (102921464): (RefSeq) hepatocyte growth factor receptor isoform X1 [K05099; EC 2.7.10.1]
- Ryk (102922996): (RefSeq) tyrosine-protein kinase RYK isoform X2 [K05128; EC 2.7.10.1]
- Gabra3 (102909023): gamma-aminobutyric acid receptor subunit alpha [K05175]
- Gabra5 (102912631): gamma-aminobutyric acid receptor subunit alpha [K05175]
- Gabra2 (102914124): gamma-aminobutyric acid receptor subunit alpha [K05175]
- Gabra6 (102914169): gamma-aminobutyric acid receptor subunit alpha [K05175]
- Gabra1 (102915004): gamma-aminobutyric acid receptor subunit alpha [K05175]
- Gabra4 (102915053): gamma-aminobutyric acid receptor subunit alpha [K05175]
- Gabrb3 (102903173): gamma-aminobutyric acid receptor subunit beta [K05181]
- Gabrb2 (102913243): gamma-aminobutyric acid receptor subunit beta [K05181]
- Gabrb1 (102915781): gamma-aminobutyric acid receptor subunit beta [K05181]
- Gabrd (102904603): gamma-aminobutyric acid receptor subunit delta [K05184]
- Gabrg3 (102912314): gamma-aminobutyric acid receptor subunit gamma [K05186]
- Gabrg1 (102913815): gamma-aminobutyric acid receptor subunit gamma [K05186]
- Gabrg2 (102915317): gamma-aminobutyric acid receptor subunit gamma [K05186]
- Gabrp (102915468): gamma-aminobutyric acid receptor subunit pi [K05189]
- Gabrr2 (102907613): gamma-aminobutyric acid receptor subunit rho [K05190]
- Gabrr1 (102908209): gamma-aminobutyric acid receptor subunit rho [K05190]
- Gabrr3 (102914446): gamma-aminobutyric acid receptor subunit rho [K05190]
- Gabrq (102909644): gamma-aminobutyric acid receptor subunit theta [K05192]
- Atn1 (102922739): atrophin-1 (dentatorubral-pallidoluysian atrophy protein) [K05626]
- Rere (102924293): arginine-glutamic acid dipeptide repeats protein [K05628]
- Cdh1 (102926374): (RefSeq) cadherin-1 [K05689]
- Ctnnd1 (102929059): catenin (cadherin-associated protein), delta 1 [K05690]
- Ctnna2 (102905505): catenin alpha [K05691]
- Ctnna1 (102910012): catenin alpha [K05691]
- Ctnna3 (102913252): catenin alpha [K05691]
- 102919194: LOW QUALITY PROTEIN: actin, cytoplasmic 2 [K05692]
- Actg1 (102921785): actin, cytoplasmic 2 [K05692]
- Actb (102927578): actin, cytoplasmic 1 [K05692]
- Actn1 (102910935): actinin alpha 1/4 [K05699]
- Actn4 (102927637): actinin alpha 1/4 [K05699]
- Vcl (102927136): vinculin isoform X1 [K05700]
- Afdn (102920400): afadin [K05702]
- Ptk2 (102925932): (RefSeq) focal adhesion kinase 1 isoform X4 [K05725; EC 2.7.10.2]
- Vav1 (102909263): guanine nucleotide exchange factor VAV [K05730]
- Vav2 (102916261): guanine nucleotide exchange factor VAV [K05730]
- Vav3 (102918373): guanine nucleotide exchange factor VAV [K05730]
- Arhgap35 (102926449): glucocorticoid receptor DNA-binding factor 1 [K05732]
- Enah (102928254): enabled [K05746]
- Cyfip1 (102908776): cytoplasmic FMR1 interacting protein [K05749]
- Cyfip2 (102911479): cytoplasmic FMR1 interacting protein [K05749]
- Nckap1 (102922042): NCK-associated protein 1 [K05750]
- Nckap1l (102924865): NCK-associated protein 1 [K05750]
- Abi2 (102905131): abl interactor 2 [K05751]
- Brk1 (102927992): chromosome 3 open reading frame 10 [K05752]
- Wasf1 (102925701): WAS protein family, member 1 [K05753]
- Arpc5 (102915682): actin related protein 2/3 complex, subunit 5 [K05754]
- Arpc4 (102924228): actin related protein 2/3 complex, subunit 4 [K05755]
- Arpc3 (102917282): actin related protein 2/3 complex, subunit 3 [K05756]
- Arpc1a (102912993): actin related protein 2/3 complex, subunit 1A/1B [K05757]
- Arpc1b (102913304): actin related protein 2/3 complex, subunit 1A/1B [K05757]
- Arpc2 (102917292): actin related protein 2/3 complex, subunit 2 [K05758]
- Ptk2b (102928849): (RefSeq) protein-tyrosine kinase 2-beta isoform X2 [K05871; EC 2.7.10.2]
- Pals1 (102916778): MAGUK p55 subfamily member 5 [K06091]
- Mpdz (102921831): multiple PDZ domain protein [K06095]
- Amotl1 (102911215): angiomotin like [K06104]
- Amotl2 (102922685): angiomotin like [K06104]
- Psenen (102920014): presenilin enhancer 2 [K06170]
- Ncstn (102907268): nicastrin [K06171]
- Ppp1ca (102911705): serine/threonine-protein phosphatase PP1 catalytic subunit [K06269; EC 3.1.3.16]
- Ppp1cc (102920877): serine/threonine-protein phosphatase PP1 catalytic subunit [K06269; EC 3.1.3.16]
- Ppp1cb (102922618): serine/threonine-protein phosphatase PP1 catalytic subunit [K06269; EC 3.1.3.16]
- Vasp (102917914): vasodilator-stimulated phosphoprotein [K06274]
- Cdh5 (102919481): (RefSeq) cadherin-5 isoform X2 [K06533]
- Ywhae (102911277): 14-3-3 protein epsilon [K06630]
- Mob1b (102910289): MOB kinase activator 1 [K06685]
- Mob1a (102913566): MOB kinase activator 1 [K06685]
- Adam10 (102912356): (RefSeq) disintegrin and metalloproteinase domain-containing protein 10 [K06704; EC 3.4.24.81]
- Cdh2 (102927641): (RefSeq) cadherin-2 isoform X1 [K06736]
- Cdh3 (102903030): cadherin 3, type 1, P-cadherin [K06796]
- Cdh4 (102909571): cadherin 4, type 1, R-cadherin [K06797]
- Cdh11 (102919168): cadherin 11, type 2, OB-cadherin [K06803]
- Cdh12 (102910918): cadherin 12, type 2, N-cadherin 2 [K06804]
- Cdh13 (102924467): (RefSeq) cadherin-13 isoform X2 [K06808]
- Cdh15 (102928949): cadherin 15, M-cadherin [K06809]
- Cdh16 (102923924): cadherin 16, KSP-cadherin [K06810]
- Ikbkb (102911820): (RefSeq) inhibitor of nuclear factor kappa-B kinase subunit beta [K07209; EC 2.7.11.10]
- Ikbkg (102918216): (RefSeq) NF-kappa-B essential modulator isoform X1 [K07210]
- Gja1 (102903519): gap junction alpha-1 protein [K07372]
- Dsg1 (102912499): desmoglein 1 [K07596]
- Dsg2 (102912812): desmoglein-2 [K07597]
- Dsg3 (102903245): desmoglein 3 [K07598]
- Dsg4 (102902942): desmoglein 4 [K07599]
- Dsc1 (102912176): desmocollin 1 [K07600]
- 102925485: desmocollin 2 [K07601]
- Krt35 (102916144): keratin, type I cuticular Ha5 [K07604]
- Krt15 (102917080): keratin, type I cytoskeletal 15 [K07604]
- Krt18 (102918386): keratin, type I cytoskeletal 18 [K07604]
- 102911403: keratin, type II cuticular 87 isoform X1 [K07605]
- Vim (102922400): vimentin [K07606]
- Des (102926060): desmin [K07610]
- Kras (102914260): GTPase KRas [K07827]
- Nras (102928135): GTPase NRas [K07828]
- Rras (102913949): Ras-related protein R-Ras [K07829]
- Rras2 (102918671): Ras-related protein R-Ras2 [K07830]
- Mras (102905657): Ras-related protein M-Ras [K07831]
- Rac2 (102912249): Ras-related C3 botulinum toxin substrate 2 [K07860]
- Rac3 (102912285): Ras-related C3 botulinum toxin substrate 3 [K07861]
- Lats2 (102903535): (RefSeq) serine\/threonine-protein kinase LATS2 isoform X1 [K08791; EC 2.7.11.1]
- Lats1 (102927135): (RefSeq) serine\/threonine-protein kinase LATS1 isoform X1 [K08791; EC 2.7.11.1]
- Csnk1a1 (102917663): (RefSeq) casein kinase I isoform X1 [K08957; EC 2.7.11.1]
- Tead1 (102904232): transcriptional enhancer factor [K09448]
- Tead4 (102907462): transcriptional enhancer factor [K09448]
- Tead2 (102920444): transcriptional enhancer factor [K09448]
- Jup (102920279): junction plakoglobin [K10056]
- Myo1g (102905647): unconventional myosin-Ig [K10356]
- Myo1h (102907498): unconventional myosin-Ih isoform X2 [K10356]
- Myo1c (102910009): unconventional myosin-Ic isoform X1 [K10356]
- Myo1b (102915129): unconventional myosin-Ib isoform X1 [K10356]
- Myo1e (102915261): unconventional myosin-Ie [K10356]
- Myo1a (102919341): unconventional myosin-Ia [K10356]
- Myo1f (102921677): unconventional myosin-If isoform X2 [K10356]
- Myo1d (102924997): unconventional myosin-Id isoform X1 [K10356]
- Myo7a (102927928): unconventional myosin-VIIa isoform X2 [K10359]
- Dsp (102918938): desmoplakin isoform X1 [K10381]
- Pkp2 (102912724): plakophilin-2 [K12642]
- Erbin (102908042): erbb2-interacting protein [K12796]
- Ppp1r1b (102911342): protein phosphatase 1 regulatory subunit 1B [K15494]
- Ywhaq (102908120): 14-3-3 protein beta/theta/zeta [K16197]
- Ywhaz (102910136): 14-3-3 protein beta/theta/zeta [K16197]
- Ywhab (102928462): 14-3-3 protein beta/theta/zeta [K16197]
- 102929138: 14-3-3 protein beta/theta/zeta [K16197]
- Ywhag (102913976): 14-3-3 protein gamma/eta [K16198]
- Ywhah (102928184): 14-3-3 protein gamma/eta [K16198]
- 102915851: protocadherin alpha-C2 isoform X1 [K16493]
- 143266791: protocadherin alpha-5-like [K16493]
- 143266795: protocadherin alpha-4 [K16493]
- 143269558: protocadherin alpha-11-like [K16493]
- Pcdh1 (102905820): protocadherin delta 1 [K16498]
- Pcdh9 (102906669): protocadherin delta 1 [K16498]
- Pcdh20 (102907912): protocadherin delta 1 [K16498]
- Pcdh11x (102924056): protocadherin delta 1 [K16498]
- Pcdh7 (102925007): protocadherin delta 1 [K16498]
- Pcdh10 (102903772): protocadherin 12/17/18, delta 2 [K16499]
- Pcdh12 (102905198): protocadherin 12/17/18, delta 2 [K16499]
- Pcdh18 (102919373): protocadherin 12/17/18, delta 2 [K16499]
- Pcdh19 (102921056): protocadherin 12/17/18, delta 2 [K16499, K28837]
- Pcdh17 (102924765): protocadherin 12/17/18, delta 2 [K16499]
- Pcdh8 (102926039): protocadherin 12/17/18, delta 2 [K16499]
- Pcdh15 (102921139): protocadherin-15 [K16500]
- Fat1 (102903457): protocadherin Fat 1/3 [K16506]
- Fat2 (102905188): protocadherin Fat 1/3 [K16506]
- Fat3 (102920662): protocadherin Fat 1/3 [K16506]
- Fat4 (102925510): protocadherin Fat 4 [K16669]
- Ajuba (102922189): (RefSeq) LIM domain-containing protein ajuba isoform X1 [K16682]
- Limd1 (102926446): (RefSeq) LIM domain-containing protein 1 [K16682]
- Wtip (102927739): (RefSeq) Wilms tumor protein 1-interacting protein isoform X2 [K16682]
- Nf2 (102917296): merlin [K16684]
- Sav1 (102907454): scaffold protein salvador [K16686]
- Yap1 (102914651): transcriptional coactivator YAP1 [K16687]
- Wwtr1 (102928907): WW domain-containing transcription regulator protein 1 [K16820]
- Actr2 (102926272): actin-related protein 2 [K17260]
- Rock2 (102925977): (RefSeq) rho-associated protein kinase 2 [K17388; EC 2.7.11.39]
- Actr3 (102905168): actin-related protein 3 [K18584]
- Actr3b (102916810): actin-related protein 3 [K18584]
- Shoc2 (102916164): leucine-rich repeat protein SHOC2 [K19613]
- Ankrd6 (102906688): (RefSeq) ankyrin repeat domain-containing protein 6 isoform X2 [K21435]
- Ush1c (102904082): harmonin [K21877]
- Ush1g (102918162): Usher syndrome type-1G protein [K21878]
- Tmc6 (102903542): transmembrane channel-like protein [K21988]
- Tmc8 (102904060): transmembrane channel-like protein [K21988]
- Tmc2 (102913100): transmembrane channel-like protein [K21988]
- Tmc7 (102915185): transmembrane channel-like protein [K21988]
- Tmc5 (102915488): transmembrane channel-like protein [K21988]
- Tmc4 (102920698): transmembrane channel-like protein [K21988]
- Tmc1 (102921973): transmembrane channel-like protein [K21988]
- Tmc3 (102924999): transmembrane channel-like protein [K21988]
- Cdh26 (102923069): cadherin 26 [K22658]
- Ctnnd2 (102907944): catenin delta-2 [K23491]
- Cib2 (102925121): calcium and integrin-binding protein 2 [K23837]
- Lhfpl3 (102904278): LHFPL tetraspan subfamily member protein [K23893]
- Lhfpl4 (102905258): LHFPL tetraspan subfamily member protein [K23893]
- Lhfpl6 (102914015): LHFPL tetraspan subfamily member protein [K23893]
- Lhfpl2 (102914854): LHFPL tetraspan subfamily member protein [K23893]
- Lhfpl5 (102922387): LHFPL tetraspan subfamily member protein [K23893]
- Lhfpl1 (102926097): LHFPL tetraspan subfamily member protein [K23893]
- Tmie (102927391): transmembrane inner ear expressed protein [K23907]
- Pkp3 (102903700): plakophilin 3 [K28841]
